Pathway: Propanoate metabolism - Erythrobacter aureus
KEGG pathway err00640
Organism: Erythrobacter aureus (Prokaryotes > Bacteria > Alphaproteobacteria > Erythrobacter)
The steps and any description are KEGG's general ones. This genome's genes are matched to them by orthology.
Only part of this genome's gene assignments is listed here.
Class: Metabolism > Carbohydrate metabolism

Propanoyl-CoA metabolism, propanoyl-CoA => succinyl-CoA (module M00741, complete in this genome)
1. Propanoyl-CoA => (S)-Methylmalonyl-CoA. ATP + Propanoyl-CoA + HCO3- <=> ADP + Orthophosphate + (S)-Methylmalonyl-CoA (R01859, EC 6.4.1.3). Catalysed by propionyl-CoA carboxylase alpha subunit: DVR09_08280; propionyl-CoA carboxylase beta subunit: DVR09_08225.
2. (S)-Methylmalonyl-CoA <=> (R)-Methylmalonyl-CoA. (R)-Methylmalonyl-CoA <=> (S)-Methylmalonyl-CoA (R02765, EC 5.1.99.1). Catalysed by methylmalonyl-CoA/ethylmalonyl-CoA epimerase: mce (DVR09_08240).
3. (R)-Methylmalonyl-CoA <=> Succinyl-CoA (R00833, EC 5.4.99.2). Catalysed by methylmalonyl-CoA mutase: DVR09_08250.

Further reactions
  Propenoyl-CoA <=> 3-Hydroxypropionyl-CoA. 3-Hydroxypropionyl-CoA <=> Propenoyl-CoA + H2O (R03045, EC 4.2.1.17). Catalysed by enoyl-CoA hydratase: DVR09_04765.
  3-Oxopropanoate => Acetyl-CoA. 3-Oxopropanoate + CoA + NAD+ <=> Acetyl-CoA + CO2 + NADH + H+ (R00705, EC 1.2.1.18, 1.2.1.27). Catalysed by malonate-semialdehyde dehydrogenase (acetylating) / methylmalonate-semialdehyde dehydrogenase: mmsA (DVR09_04800).
  3-Oxopropanoate => Acetyl-CoA. 3-Oxopropanoate + CoA + NADP+ <=> Acetyl-CoA + CO2 + NADPH + H+ (R00706, EC 1.2.1.18). Catalysed by malonate-semialdehyde dehydrogenase (acetylating) / methylmalonate-semialdehyde dehydrogenase: mmsA.
  (Z)-But-2-ene-1,2,3-tricarboxylate <=> (2S,3R)-3-Hydroxybutane-1,2,3-tricarboxylate. (2S,3R)-3-Hydroxybutane-1,2,3-tricarboxylate <=> (Z)-But-2-ene-1,2,3-tricarboxylate + H2O (R04425, EC 4.2.1.99). Catalysed by aconitate hydratase A / 2-methylisocitrate dehydratase: acnA (DVR09_04230).
  (2S,3R)-3-Hydroxybutane-1,2,3-tricarboxylate <=> Succinate. (2S,3R)-3-Hydroxybutane-1,2,3-tricarboxylate <=> Pyruvate + Succinate (R00409, EC 4.1.3.30). Catalysed by isocitrate/methylisocitrate lyase: DVR09_08995.
  Propanoyl-CoA <=> Propionyladenylate. Propionyladenylate + CoA <=> AMP + Propanoyl-CoA (R00926, EC 6.2.1.1). Catalysed by acetyl-CoA synthetase: acs (DVR09_04635), acs (DVR09_08800).
  Propionyladenylate <=> Propanoate. ATP + Propanoate <=> Diphosphate + Propionyladenylate (R01354, EC 6.2.1.1). Catalysed by acetyl-CoA synthetase: acs.
  Thiamin diphosphate + 2-Oxobutanoate => 2-(alpha-Hydroxypropyl)thiamine diphosphate. 2-Oxobutanoate + Thiamin diphosphate <=> 2-(alpha-Hydroxypropyl)thiamine diphosphate + CO2 (R10996, EC 1.2.4.4). Catalysed by 2-oxoisovalerate dehydrogenase E1 component subunit alpha: DVR09_08860; 2-oxoisovalerate dehydrogenase E1 component subunit beta: DVR09_08865.
  2-(alpha-Hydroxypropyl)thiamine diphosphate + Enzyme N6-(lipoyl)lysine <=> Enzyme N6-(S-propyldihydrolipoyl)lysine + Thiamin diphosphate (R10997, EC 1.2.4.4). Catalysed by 2-oxoisovalerate dehydrogenase E1 component subunit alpha: DVR09_08860; 2-oxoisovalerate dehydrogenase E1 component subunit beta: DVR09_08865.
  Enzyme N6-(S-propyldihydrolipoyl)lysine => Enzyme N6-(dihydrolipoyl)lysine + Propanoyl-CoA. Propanoyl-CoA + Enzyme N6-(dihydrolipoyl)lysine <=> CoA + Enzyme N6-(S-propyldihydrolipoyl)lysine (R10998, EC 2.3.1.168). Catalysed by 2-oxoisovalerate dehydrogenase E2 component (dihydrolipoyl transacylase): DVR09_08870.
  Enzyme N6-(dihydrolipoyl)lysine => Enzyme N6-(lipoyl)lysine. Enzyme N6-(dihydrolipoyl)lysine + NAD+ <=> Enzyme N6-(lipoyl)lysine + NADH + H+ (R07618, EC 1.8.1.4). Catalysed by dihydrolipoyl dehydrogenase: lpdA (DVR09_09860), lpdA (DVR09_11710).
  Acetyl-CoA => Malonyl-CoA. ATP + Acetyl-CoA + HCO3- <=> ADP + Orthophosphate + Malonyl-CoA (R00742, EC 6.4.1.2). Catalysed by acetyl-CoA carboxylase, biotin carboxylase subunit: accC (DVR09_07470); acetyl-CoA carboxylase carboxyl transferase subunit alpha: DVR09_08310; acetyl-CoA carboxylase carboxyl transferase subunit beta: DVR09_11185; acetyl-CoA carboxylase biotin carboxyl carrier protein: accB (DVR09_07475).
  (S)-Methylmalonate semialdehyde => Propanoyl-CoA. (S)-Methylmalonate semialdehyde + CoA + NAD+ <=> Propanoyl-CoA + CO2 + NADH + H+ (R00935, EC 1.2.1.27). Catalysed by malonate-semialdehyde dehydrogenase (acetylating) / methylmalonate-semialdehyde dehydrogenase: mmsA.
  Succinate <=> Succinyl-CoA. ATP + Succinate + CoA <=> ADP + Orthophosphate + Succinyl-CoA (R00405, EC 6.2.1.5). Catalysed by succinyl-CoA synthetase alpha subunit: DVR09_11690; succinyl-CoA synthetase beta subunit: DVR09_03065.

Modules complete in this genome
  Propanoyl-CoA metabolism, propanoyl-CoA => succinyl-CoA (M00741)
